One subsystem of EMBL GEMs Flavobacterium aquatile LMG 4008, a genome-scale metabolic model of Flavobacterium aquatile LMG 4008: 4 reactions and 4 genes.
The model file names no subsystems; reactions are grouped by the subsystem or pathway that their identifiers have in BiGG, VMH, KEGG or MetaCyc, so a group may be only a fragment of its pathway.

1. Adenylate kinase (Inorganic triphosphate), EC 2.7.4.3
   AMP + Inorganic triphosphate <=> ADP + Diphosphate  (cytosol)
   Genes: WP_035125623.1

2. CMP deaminase, EC 3.5.4.12
   CMP + H+ + H2O => Ammonium + UMP  (cytosol)
   Genes: WP_035125090.1

3. CTP synthase  NH3, EC 6.3.4.2
   ATP + Ammonium + UTP => ADP + CTP + 2 H+ + Phosphate  (cytosol)
   Genes: WP_035126726.1

4. 5-Methylcytosine aminohydrolase, EC 3.5.4.1
   H+ + H2O + 5-Methylcytosine <=> Ammonium + Thymine  (cytosol)
   Genes: WP_035128419.1

Subsystem: Nucleotide Metabolism